Polypeptide chain elongation in Xenorhabdus szentirmaii DSM 16338

Class: Protein biosynthesis. Proteins placed by automatic annotation (unreviewed entries).

Other members. Genes: efp (XSR1_130036, W1ISJ1)
